A KEGG organism pathway
Organism: Ruminococcus torques (Prokaryotes > Bacteria > Clostridia > Mediterraneibacter)
The steps and any description are KEGG's general ones. This genome's genes are matched to them by orthology.

Reactions
* (3S)-3-Hydroxyadipyl-CoA => 3-Oxoadipyl-CoA. (3S)-3-Hydroxyadipyl-CoA + NAD+ <=> 3-Oxoadipyl-CoA + NADH + H+ (R06941, EC 1.1.1.157). Catalysed by 3-hydroxybutyryl-CoA dehydrogenase: RTO_23190.
* Phenylpyruvate <=> L-Phenylalanine. L-Phenylalanine + 2-Oxoglutarate <=> Phenylpyruvate + L-Glutamate (R00694, EC 2.6.1.1, 2.6.1.9). Catalysed by histidinol-phosphate aminotransferase: RTO_17920; aspartate aminotransferase: RTO_17910.

Name of this pathway: Phenylalanine metabolism - Ruminococcus torques
KEGG pathway rto00360
Class: Metabolism > Amino acid metabolism
